Organism: Paracoccus halophilus. Proteins placed by automatic annotation (unreviewed entries).

Sub-pathway: D-ribose 5-phosphate from D-ribulose 5-phosphate (non-oxidative stage)
Step 1 of 1: ribose-5-phosphate isomerase (EC 5.3.1.6). Genes: rpiA (IT41_01860, A0A099F6R9)
  aldehydo-D-ribose 5-phosphate = D-ribulose 5-phosphate [RHEA:14657]

Sub-pathway: D-glyceraldehyde 3-phosphate and beta-D-fructose 6-phosphate from D-ribose 5-phosphate and D-xylulose 5-phosphate (non-oxidative stage)
Step 2 of 3: transaldolase (EC 2.2.1.2). Genes: tal (IT41_16960, A0A099EX77)
  D-sedoheptulose 7-phosphate + D-glyceraldehyde 3-phosphate = D-erythrose 4-phosphate + beta-D-fructose 6-phosphate [RHEA:17053]

Sub-pathway: D-ribulose 5-phosphate from D-glucose 6-phosphate (oxidative stage)
Step 1 of 3: glucose-6-phosphate dehydrogenase (NADP(+)) (EC 1.1.1.49); glucose-6-phosphate dehydrogenase [NAD(P)(+)] (EC 1.1.1.363). Genes: zwf (IT41_12140, A0A099F0V8)
  D-glucose 6-phosphate + NADP(+) = 6-phospho-D-glucono-1,5-lactone + NADPH + H(+) [RHEA:15841]
Step 2 of 3: 6-phosphogluconolactonase (EC 3.1.1.31). Genes: pgl (IT41_12145, A0A099F052)
  6-phospho-D-glucono-1,5-lactone + H2O = 6-phospho-D-gluconate + H(+) [RHEA:12556]

Pathway: pentose phosphate pathway (carbohydrate degradation) in Paracoccus halophilus.
